Caprolactam degradation in Nocardia araoensis NBRC 100135
Subsystem of 1206722.4 (emmamglass/ProbioticsAndWomensHealth), a genome-scale metabolic model of Nocardia araoensis NBRC 100135. It holds 6 reactions and 35 genes.
The model file names no subsystems; reactions are grouped by the subsystem or pathway that their identifiers have in BiGG, VMH, KEGG or MetaCyc, so a group may be only a fragment of its pathway.
Identifiers like amd:AMED_6400 are KEGG genes, often of other species, which seem to stand in for this genome's matching genes.

reaction | equation | compartment | EC | gene rule | PMID
rxn04754_c: rxn04754 | Cyclohexane + NADH + O2 + H+ => Hexalin + H2O + NAD | cytosol | 1.14.15.- | amd:AMED_6400 or nod:FOH10_03640 or noz:DMB37_13805 or nno:NONO_c08910 | -
rxn01597_c: cyclohexanol:NAD+ oxidoreductase | Cyclohexanone + NADH + H+ <=> Hexalin + NAD | cytosol | 1.1.1.245, 1.1.1.90 | ag:BAC80215 | -
rxn04023_c: N-cyclohexylformamide hydro-lyase | N-Cyclohexylformamide + H+ <=> Cyclohexyl isocyanide + H2O | cytosol | 4.2.1.103 | lrz:BJI69_17595 or gur:Gura_3530 or bcep:APZ15_37075 or phh:AFB00_20095 or tgr:Tgr7_1680 or nbe:Back2_10090 or dko:I596_3290 or nbr:O3I_032080 or cez:CBP52_06055 or cfi:Celf_2196 | -
rxn01598_c: Cyclohexanone,Nadph:Oxygen Oxidoreductase (6-Hydroxylating 1,2-Lactonizing) | NADPH + O2 + H+ + Cyclohexanone => 2-Oxepanone + H2O + NADP | cytosol | 1.14.13.22 | mter:4434518_00103 or mbb:BCG_1454c or aci:ACIAD2339 or mfj:MFLOJ_28280 or rha:RHA1_ro09035 | -
rxn02663_c: epsilon-Caprolactone lactonohydrolase | 2-Oxepanone + H2O => 6-Hydroxyhexanoate + H+ | cytosol | 3.1.1.-, 3.1.1.17 | noz:DMB37_29945 or nbr:O3I_035600 or ncy:NOCYR_4197 or lmoi:VV02_16325 or lmoi:VV02_08280 or gim:F1728_26430 or brc:BCCGELA001_30945 or plg:NCTC10937_03174 or aak:AA2016_1495 or kphy:AOZ06_24390 or toy:FO059_13995 or slx:SLAV_32710 or nad:NCTC11293_04103 or hsw:Hsw_2878 or salj:SMD11_0990 | -
rxn04472_c: rxn04472 | 2-Hydroxycyclohexan-1-one + NADPH + O2 + H+ => 1-Oxa-2-oxo-3-hydroxycycloheptane + H2O + NADP | cytosol | 1.14.13.22 | mter:4434518_00103 or mbb:BCG_1454c or aci:ACIAD2339 or mfj:MFLOJ_28280 or rha:RHA1_ro09035 | -

Genes: amd:AMED_6400, nod:FOH10_03640, noz:DMB37_13805, nno:NONO_c08910, lrz:BJI69_17595, gur:Gura_3530, bcep:APZ15_37075, phh:AFB00_20095, tgr:Tgr7_1680, nbe:Back2_10090, dko:I596_3290, nbr:O3I_032080, cez:CBP52_06055, cfi:Celf_2196, noz:DMB37_29945, nbr:O3I_035600, ncy:NOCYR_4197, lmoi:VV02_16325, lmoi:VV02_08280, gim:F1728_26430, brc:BCCGELA001_30945, plg:NCTC10937_03174, aak:AA2016_1495, kphy:AOZ06_24390, toy:FO059_13995, slx:SLAV_32710, nad:NCTC11293_04103, hsw:Hsw_2878, salj:SMD11_0990, ag:BAC80215, mter:4434518_00103, mbb:BCG_1454c, aci:ACIAD2339, mfj:MFLOJ_28280, rha:RHA1_ro09035